Organism: Yersinia pestis CO92
Source: YPES214092Cyc 21.5 (computationally predicted pathway/genome database)

Steps:
1. 5-phospho-α-D-ribose 1-diphosphate + L-glutamine + H2O => 5-phospho-β-D-ribosylamine + diphosphate + L-glutamate (EC 2.4.2.14)
   enzyme: amidophosphoribosyltransferase, encoded by purF (YPO2772)
2. 5-phospho-β-D-ribosylamine + ATP + glycine => H+ + ADP + phosphate + N1-(5-phospho-β-D-ribosyl)glycinamide (EC 6.3.4.13)
   enzyme: phosphoribosylamine--glycine ligase, encoded by purD (YPO3729)
3. N1-(5-phospho-β-D-ribosyl)glycinamide + formate + ATP => H+ + N2-formyl-N1-(5-phospho-β-D-ribosyl)glycinamide + ADP + phosphate (EC 2.1.2)
   enzyme: phosphoribosylglycinamide formyltransferase 2, encoded by purT (YPO1775)
4. ATP + N2-formyl-N1-(5-phospho-β-D-ribosyl)glycinamide + L-glutamine + H2O => H+ + L-glutamate + ADP + phosphate + 2-(formamido)-N1-(5-phospho-β-D-ribosyl)acetamidine (EC 6.3.5.3)
   enzyme: phosphoribosylformylglycinamidine synthase, encoded by purL (YPO2921)
5. ATP + 2-(formamido)-N1-(5-phospho-β-D-ribosyl)acetamidine => H+ + ADP + phosphate + 5-amino-1-(5-phospho-β-D-ribosyl)imidazole (EC 6.3.3.1)
   enzyme: phosphoribosylaminoimidazole synthetase, encoded by purI (YPO2828)
6. 10-formyl-tetrahydrofolate + N1-(5-phospho-β-D-ribosyl)glycinamide => H+ + tetrahydrofolate + N2-formyl-N1-(5-phospho-β-D-ribosyl)glycinamide (EC 2.1.2.2)
   enzyme: phosphoribosylglycinamide formyltransferase, encoded by purN (YPO2829)
   follows step 2

Genes (6): purF, purD, purT, purL, purM, purN

Pathway name: superpathway of 5-aminoimidazole ribonucleotide biosynthesis

Identifier: PWY-6277
Pathway class: 5-Aminoimidazole Ribonucleotide Biosynthesis
Sub-pathways: 5-aminoimidazole ribonucleotide biosynthesis II; 5-aminoimidazole ribonucleotide biosynthesis I
Linked pathways: 5-phospho-α-D-ribose 1-diphosphate -> PRPP biosynthesis I -> PRPP biosynthesis II; 5-amino-1-(5-phospho-β-D-ribosyl)imidazole -> superpathway of purine nucleotides de novo biosynthesis II -> superpathway of purine nucleotides de novo biosynthesis I -> superpathway of thiamin diphosphate biosynthesis I
Evidence: computational
